# Lysine biosynthesis - Sulfobacillus acidophilus TPY
KEGG pathway say00300
Organism: Sulfobacillus acidophilus TPY (Prokaryotes > Bacteria > Clostridia > Sulfobacillus)
Projected from a reference pathway through KEGG orthologs, so not all of it need apply to this organism.
Class: Metabolism > Amino acid metabolism

Lysine biosynthesis, DAP aminotransferase pathway, aspartate => lysine (module M00527, complete in this genome)
Step 1: L-Aspartate => 4-Phospho-L-aspartate. ATP + L-Aspartate <=> ADP + 4-Phospho-L-aspartate (R00480, EC 2.7.2.4). Catalysed by aspartate kinase: lysC (TPY_1684), lysC (TPY_2942).
Step 2: 4-Phospho-L-aspartate => L-Aspartate 4-semialdehyde. L-Aspartate 4-semialdehyde + Orthophosphate + NADP+ <=> 4-Phospho-L-aspartate + NADPH + H+ (R02291, EC 1.2.1.11). Catalysed by aspartate-semialdehyde dehydrogenase: asd (TPY_1685).
Step 3: L-Aspartate 4-semialdehyde => (2S,4S)-4-Hydroxy-2,3,4,5-tetrahydrodipicolinate. L-Aspartate 4-semialdehyde + Pyruvate <=> (2S,4S)-4-Hydroxy-2,3,4,5-tetrahydrodipicolinate + H2O (R10147, EC 4.3.3.7). Catalysed by 4-hydroxy-tetrahydrodipicolinate synthase: dapA (TPY_0106), TPY_1010, dapA (TPY_2465).
Step 4: (2S,4S)-4-Hydroxy-2,3,4,5-tetrahydrodipicolinate => 2,3,4,5-Tetrahydrodipicolinate. 2,3,4,5-Tetrahydrodipicolinate + NAD+ + H2O <=> (2S,4S)-4-Hydroxy-2,3,4,5-tetrahydrodipicolinate + NADH + H+ (R04198, EC 1.17.1.8). Catalysed by 4-hydroxy-tetrahydrodipicolinate reductase: dapB (TPY_3391). Alternatively: 2,3,4,5-Tetrahydrodipicolinate + NADP+ + H2O <=> (2S,4S)-4-Hydroxy-2,3,4,5-tetrahydrodipicolinate + NADPH + H+ (R04199, EC 1.17.1.8). Catalysed by 4-hydroxy-tetrahydrodipicolinate reductase: dapB.
Step 5: 2,3,4,5-Tetrahydrodipicolinate <=> LL-2,6-Diaminoheptanedioate. LL-2,6-Diaminoheptanedioate + 2-Oxoglutarate <=> 2,3,4,5-Tetrahydrodipicolinate + L-Glutamate + H2O (R07613, EC 2.6.1.83). Catalysed by LL-diaminopimelate aminotransferase: TPY_2829.
Step 6: LL-2,6-Diaminoheptanedioate <=> meso-2,6-Diaminoheptanedioate (R02735, EC 5.1.1.7). Catalysed by diaminopimelate epimerase: dapF (TPY_1130).
Step 7: meso-2,6-Diaminoheptanedioate => L-Lysine. meso-2,6-Diaminoheptanedioate <=> L-Lysine + CO2 (R00451, EC 4.1.1.20). Catalysed by diaminopimelate decarboxylase: lysA (TPY_1576).

Further reactions
* meso-2,6-Diaminoheptanedioate => UDP-N-acetylmuramoyl-L-alanyl-gamma-D-glutamyl-meso-2,6-diaminopimelate. ATP + UDP-N-acetylmuramoyl-L-alanyl-D-glutamate + meso-2,6-Diaminoheptanedioate <=> ADP + Orthophosphate + UDP-N-acetylmuramoyl-L-alanyl-gamma-D-glutamyl-meso-2,6-diaminopimelate (R02788, EC 6.3.2.13). Catalysed by UDP-N-acetylmuramoyl-L-alanyl-D-glutamate--2,6-diaminopimelate ligase: murE (TPY_0160), TPY_0575, murE (TPY_3479).
* UDP-N-acetylmuramoyl-L-alanyl-gamma-D-glutamyl-meso-2,6-diaminopimelate => UDP-N-acetylmuramoyl-L-alanyl-D-glutamyl-6-carboxy-L-lysyl-D-alanyl-D-alanine. ATP + UDP-N-acetylmuramoyl-L-alanyl-gamma-D-glutamyl-meso-2,6-diaminopimelate + D-Alanyl-D-alanine <=> ADP + Orthophosphate + UDP-N-acetylmuramoyl-L-alanyl-D-glutamyl-6-carboxy-L-lysyl-D-alanyl-D-alanine (R04617, EC 6.3.2.10). Catalysed by UDP-N-acetylmuramoyl-tripeptide--D-alanyl-D-alanine ligase: murF (TPY_3478).
* L-Homoserine <=> L-Aspartate 4-semialdehyde. L-Homoserine + NAD+ <=> L-Aspartate 4-semialdehyde + NADH + H+ (R01773, EC 1.1.1.3). Catalysed by homoserine dehydrogenase: TPY_1063.
* L-Homoserine <=> L-Aspartate 4-semialdehyde. L-Homoserine + NADP+ <=> L-Aspartate 4-semialdehyde + NADPH + H+ (R01775, EC 1.1.1.3). Catalysed by homoserine dehydrogenase: TPY_1063.

Modules complete in this genome
* Lysine biosynthesis, DAP aminotransferase pathway, aspartate => lysine (M00527)
